A KEGG organism pathway
Organism: Corynebacterium argentoratense (Prokaryotes > Bacteria > Actinomycetota > Corynebacterium)
The steps and any description are KEGG's general ones. This genome's genes are matched to them by orthology.

Reaction sequence 1
(1) D-Glucose 1-phosphate => dTDP-glucose. dTTP + D-Glucose 1-phosphate <=> Diphosphate + dTDP-glucose (R02328, EC 2.7.7.24). Catalysed by glucose-1-phosphate thymidylyltransferase: CARG_00740.
(2) dTDP-glucose => dTDP-4-oxo-6-deoxy-D-glucose. dTDP-glucose <=> dTDP-4-oxo-6-deoxy-D-glucose + H2O (R06513, EC 4.2.1.46). Catalysed by dTDP-glucose 4,6-dehydratase: CARG_00730.
(3) dTDP-4-oxo-6-deoxy-D-glucose <=> dTDP-4-dehydro-beta-L-rhamnose (R06514, EC 5.1.3.13). Catalysed by dTDP-4-dehydrorhamnose 3,5-epimerase/reductase: CARG_00735.
(4) dTDP-4-dehydro-beta-L-rhamnose => dTDP-L-rhamnose. dTDP-L-rhamnose + NADP+ <=> dTDP-4-dehydro-beta-L-rhamnose + NADPH + H+ (R02777, EC 1.1.1.133). Catalysed by dTDP-4-dehydrorhamnose 3,5-epimerase/reductase: CARG_00735.

Further reactions
- D-Glucose 1-phosphate <=> D-Glucose 6-phosphate (R08639, EC 5.4.2.2). Catalysed by phosphoglucomutase: CARG_08245.
- D-Glucose => D-Glucose 6-phosphate. ATP + D-Glucose <=> ADP + D-Glucose 6-phosphate (R00299, EC 2.7.1.2). Catalysed by glucokinase: CARG_06765.

Compounds on the reference map, across all species
D-Glucose; D-Glucose 6-phosphate; D-Glucose 1-phosphate; myo-Inositol; Streptomycin; dTDP-4-dehydro-beta-L-rhamnose; 2,4,6/3,5-Pentahydroxycyclohexanone; dTDP-glucose; Streptidine 6-phosphate; Streptomycin 6-phosphate; 1-Amino-1-deoxy-scyllo-inositol; Dihydrostreptomycin 6-phosphate; 1-Amino-1-deoxy-scyllo-inositol 4-phosphate; 1-Guanidino-1-deoxy-scyllo-inositol 4-phosphate; 1D-1-Guanidino-3-amino-1,3-dideoxy-scyllo-inositol; dTDP-L-rhamnose; dTDP-L-dihydrostreptose; 1D-myo-Inositol 3-phosphate; 1-Guanidino-1-deoxy-scyllo-inositol; 1D-1-Guanidino-1-deoxy-3-dehydro-scyllo-inositol; O-(1->4)-alpha-L-Dihydrostreptosyl-streptidine 6-phosphate; NDP-N-methyl-L-glucosamine; N1-Amidinostreptamine 6-phosphate; dTDP-4-oxo-6-deoxy-D-glucose

This pathway is Streptomycin biosynthesis - Corynebacterium argentoratense.
KEGG pathway caz00521
Class: Metabolism > Biosynthesis of other secondary metabolites

Streptomycin is an aminocyclitol-aminoglycoside antibiotic produced by Streptomyces griseus. Streptomycin consists of aminocyclitol (streptidine), 6-deoxyhexose (streptose), and N-methyl-L-glucosamine moieties, which are formed by independent biosynthetic pathways. All of the moieties are derived from D-glucose. The streptidine moiety is synthesized via myo-inositol, which is then oxidized at C-1 and transaminated to give scyllo-inosamine. After phosphorylation, the compound is transamidinated by arginine. The same procedure is repeated at the C-3 position. The streptose moiety is made from D-glucose via a dTDP-glucose pathway. The exact biosynthetic route for the N-methyl-L-glucosamine moiety is unknown, though the biosynthetic gene cluster have been proposed.

Modules complete in this genome
- dTDP-L-Rha biosynthesis, Glc-1P => dTDP-L-Rha (M00793)

Related pathways
- Polyketide sugar unit biosynthesis
